Organism: Brassica rapa
Source: MapMan bin assignment (PLAZA 5.0)

Regulatory protein (2):
BraA07t27814Z, BraSC36t46027Z

MapMan bin: Cell wall organisation > cellulose > cellulose synthase complex (CSC) > secondary cell wall CSC
Identifier: 21.1.1.5
Parent bin: Cell wall organisation > cellulose > cellulose synthase complex (CSC)
Child terms with annotated genes: Cell wall organisation > cellulose > cellulose synthase complex (CSC) > secondary cell wall CSC > regulatory protein (TED) (2)
